beta-Alanine Metabolism (SMP0447842)

Organism: Bacteroides massiliensis
Category: Metabolite Pathway / Metabolic
Propagated by homology from SMP0000915

Description
Beta-Alanine metabolism starts as a product of aspartate metabolism. Aspartate is decarboxylated by aspartate 1-decarboxylase, releasing carbon dioxide and beta-alanine. Beta-Alanine is then metabolized through a pantothenate synthease resulting in pantothenic acid. Pantothenic acid then undergoes phosphorylation through an ATP-driven pantothenate kinase, resulting in D-4-phosphopantothenate. Pantothenate, vitamin B5, is a precursor for synthesis of 4'-phosphopantetheine moiety of coenzyme A and acyl carrier protein. Plants and microorganisms can synthesize pantothenate de novo, but animals must obtain it from diet. Enzymes of beta-alanine metabolism are targets for anti-microbial drugs.

Compounds and other labels in the diagram
(R)-pantoate; Adenosine diphosphate; Adenosine monophosphate; Adenosine triphosphate; Aspartate; Carbon dioxide; D-4'-Phosphopantothenate; Hydrogen Ion; L-Aspartic acid; Pantothenic acid; Pyrophosphate; β-Alanine